Set: KEGG_UDP-SUGAR_PYROPHOSPHORYLASE
Species: Populus trichocarpa
Database: PlantGSEA
Description: UDP-sugar pyrophosphorylase

Genes (1):
Potri.002G077400
